Organism: Sus scrofa

Receptors in cell-cell communication lists:
ITGA2: listed by ConnectomeDB2025; inferred from the human pair; PMID 9281592
ITGB1 (Integrin beta-1): listed by ConnectomeDB2025; inferred from the human pair; PMID 9281592

Ligand: CHAD